Solute transport > primary active transport > V-type ATPase complex > peripheral V1 subcomplex > subunit E
Hordeum vulgare, MapMan bin assignment (PLAZA 5.0)

Identifier: 24.1.1.2.5
Parent bin: Solute transport > primary active transport > V-type ATPase complex > peripheral V1 subcomplex

Genes assigned to this bin (3):
- Horvu_MOREX_3H01G191800
- Horvu_MOREX_1H01G444800
- Horvu_MOREX_3H01G350400
